23S rRNA modification in Parabacteroides distasonis ATCC 8503

Genome GCF_000012845.1 (Bacteroidota); 6 of 12 orthologous groups present.

- RlmH, 23S rRNA pseudoU1915 N3-methylase RlmH (COG1576; EC 2.1.1.177): BDI_RS10425 (WP_005854430.1, 157 aa)
- RlmK, 23S rRNA G2069 N7-methylase RlmK or C1962 C5-methylase RlmI (COG1092; EC 2.1.1.264): BDI_RS01950 (WP_011965990.1, 394 aa)
- RlmL, 23S rRNA G2445 N2-methylase RlmL (COG0116; EC 2.1.1.173): BDI_RS15445 (WP_011967139.1, 516 aa)
- RlmN, 23S rRNA A2503 and tRNA A37 adenine C2-methylase RlmN (COG0820; EC 2.1.1.192): BDI_RS00915 (WP_005861566.1, 343 aa)
- RlhA, 23S rRNA C2501 and tRNA U34 5'-hydroxylation protein RlhA/YrrN/YrrO (COG0826): BDI_RS07430 (WP_009017823.1, 614 aa), BDI_RS15935 (WP_011967193.1, 419 aa)
- RluA, 23S rRNA- or tRNA-specific pseudouridine synthase RluA (COG0564; EC 5.4.99.28;EC 5.4.99.29): BDI_RS07455 (WP_005855978.1, 224 aa), BDI_RS10900 (WP_041525671.1, 548 aa), BDI_RS13375 (WP_005861030.1, 359 aa), BDI_RS18980 (WP_005858777.1, 304 aa)
Not found in this genome: RlmE (COG0293), RlmF (COG3129), RlmJ (COG2961), RlmM (COG2933), MrnC (COG1939), YhaM (COG3481)
